Protein sumoylation in Sclerotinia trifoliorum

Class: Protein modification. Proteins placed by automatic annotation (unreviewed entries).

Other members. Genes: SCLTRI_LOCUS8231 (A0A8H2W0J8), SCLTRI_LOCUS5943 (A0A8H2ZTU0), SCLTRI_LOCUS7287 (A0A8H2ZV57)
